Glycolysis in [Bacillus] enclensis

Class: Carbohydrate degradation. Proteins placed by automatic annotation (unreviewed entries).

Sub-pathway: D-glyceraldehyde 3-phosphate and glycerone phosphate from D-glucose
Step 2 of 4: glucose-6-phosphate isomerase (EC 5.3.1.9). Genes: pgi (GA0061094_3872, A0A0V8HA06)
  alpha-D-glucose 6-phosphate = beta-D-fructose 6-phosphate [RHEA:11816]
Step 3 of 4: 6-phosphofructokinase (EC 2.7.1.11). Genes: pfkA (GA0061094_1443, A0A0V8HMZ7)
  beta-D-fructose 6-phosphate + ATP = beta-D-fructose 1,6-bisphosphate + ADP + H(+) [RHEA:16109]
Step 4 of 4: fructose-bisphosphate aldolase (EC 4.1.2.13). Genes: fda (GA0061094_2666, A0A0V8HHV8)
  beta-D-fructose 1,6-bisphosphate = D-glyceraldehyde 3-phosphate + dihydroxyacetone phosphate [RHEA:14729]

Sub-pathway: D-glyceraldehyde 3-phosphate from glycerone phosphate
Step 1 of 1: triose-phosphate isomerase (EC 5.3.1.1). Genes: tpiA (GA0061094_3740, A0A0V8HBR6)
  D-glyceraldehyde 3-phosphate = dihydroxyacetone phosphate [RHEA:18585]

Sub-pathway: pyruvate from D-glyceraldehyde 3-phosphate
Step 2 of 5: phosphoglycerate kinase (EC 2.7.2.3). Genes: pgk (GA0061094_3739, A0A0V8HC56)
  (2R)-3-phosphoglycerate + ATP = (2R)-3-phospho-glyceroyl phosphate + ADP [RHEA:14801]
Step 3 of 5: phosphoglycerate mutase (2,3-diphosphoglycerate-dependent) (EC 5.4.2.11); phosphoglycerate mutase (2,3-diphosphoglycerate-independent) (EC 5.4.2.12). Genes: gpmA (GA0061094_4091, A0A0V8H782), gpmI (GA0061094_3741, A0A0V8HBN7)
  (2R)-2-phosphoglycerate = (2R)-3-phosphoglycerate [RHEA:15901]
Step 4 of 5: phosphopyruvate hydratase (EC 4.2.1.11). Genes: eno (GA0061094_3742, A0A0V8HBW8)
  (2R)-2-phosphoglycerate = phosphoenolpyruvate + H2O [RHEA:10164]
Step 5 of 5: pyruvate kinase (EC 2.7.1.40). Genes: GA0061094_1442 (A0A0V8HMZ4)
  pyruvate + ATP = phosphoenolpyruvate + ADP + H(+) [RHEA:18157]
